Chromatin organisation > nucleosome remodeling > SWI/SNF chromatin remodeling complexes > core modules > component BSH
Phyllostachys edulis, MapMan bin assignment (PLAZA 5.0)

Identifier: 12.4.1.1.5
Parent bin: Chromatin organisation > nucleosome remodeling > SWI/SNF chromatin remodeling complexes > core modules

Genes assigned to this bin (2):
- PH02Gene04305
- PH02Gene43714
